Organism: Physcomitrium patens. PlantSEED functional roles with their genes and reactions; genes were assigned by protein similarity to curated Arabidopsis enzymes.

Cyclopropane-fatty-acyl-phospholipid synthase (EC 2.1.1.79), plant type
  genes: Phpat.001G163700.1
  S-Adenosyl-L-methionine + Phospholipid-Olefinic-Fatty-Acids <=> S-Adenosyl-homocysteine + H+ + Phospholipid-Cyclopropane-Fatty-Acids
  S-Adenosyl-L-methionine + Oleate <=> S-Adenosyl-homocysteine + H+ + dihydrosterculate

PlantSEED subsystem: Cyclopropane and cyclopropene fatty acids biosynthesis.
Class: Fatty acids
MetaCyc pathways covered: sterculate biosynthesis; cyclopropane fatty acid (CFA) biosynthesis